A KEGG organism pathway
Organism: Candidatus Sarcina troglodytae (Prokaryotes > Bacteria > Clostridia > Sarcina)
Genes are placed on KEGG's reference pathway by orthology. The organism may not use every step.

Reactions:
Ammonia => L-Glutamine. ATP + L-Glutamate + Ammonia <=> ADP + Orthophosphate + L-Glutamine (R00253, EC 6.3.1.2). Catalysed by glutamine synthetase: glnA (HH195_05780), HH195_06475.
L-Glutamine => Carbamoyl phosphate. 2 ATP + L-Glutamine + HCO3- + H2O <=> 2 ADP + Orthophosphate + L-Glutamate + Carbamoyl phosphate (R00575, EC 6.3.5.5). Catalysed by carbamoyl-phosphate synthase large subunit: carB (HH195_10425); carbamoyl-phosphate synthase small subunit: carA (HH195_10430).
L-Arginine => L-Ornithine + Urea. L-Arginine + H2O <=> L-Ornithine + Urea (R00551, EC 3.5.3.1). Catalysed by arginase: rocF (HH195_03625).
L-Glutamate <=> Ammonia. L-Glutamate + NADP+ + H2O <=> 2-Oxoglutarate + Ammonia + NADPH + H+ (R00248, EC 1.4.1.4). Catalysed by glutamate dehydrogenase (NADP+): gdhA (HH195_05715).
L-Glutamine => Ammonia. L-Glutamine + H2O <=> L-Glutamate + Ammonia (R00256, EC 6.3.5.5). Catalysed by carbamoyl-phosphate synthase large subunit: carB; carbamoyl-phosphate synthase small subunit: carA.
Urea => Ammonia + HCO3-. Urea + 2 H2O <=> HCO3- + 2 Ammonia (R13420, EC 3.5.1.5). Catalysed by urease subunit alpha: ureC (HH195_01110), ureC (HH195_03800); urease subunit beta: HH195_01105, ureB (HH195_03795); urease subunit gamma: HH195_01100, HH195_03790.
2-Oxoglutarate => L-Glutamate. L-Aspartate + 2-Oxoglutarate <=> Oxaloacetate + L-Glutamate (R00355, EC 2.6.1.1). Catalysed by aspartate aminotransferase: HH195_06645.

This pathway is Arginine biosynthesis - Candidatus Sarcina troglodytae.
KEGG pathway sarj00220
Class: Metabolism > Amino acid metabolism
